One subsystem of Path2Models BMID000000141820, a genome-scale metabolic model of Azospirillum sp. (strain B510): 12 reactions and 21 genes.
The model assigns no subsystems; reactions are grouped by the KEGG pathway of their KEGG reaction, so a group may be only a fragment of its pathway. Arrows are two-way because the pipeline did not curate directions.

- H(+) + NADH(2-) + (2E)-Octadecenoyl-[acp] ⇌ Octadecanoyl-[acyl-carrier protein] + NAD(+) in the intracellular. R07765 (EC 1.3.1.93), encoded by AZL_009910 or AZL_021790 or AZL_001150 or AZL_b01600.
- H2O + (2E)-Octadecenoyl-[acp] ⇌ 3-Hydroxyoctadecanoyl-[acp] in the intracellular. R07764 (EC 4.2.1.134), encoded by AZL_016160.
- H(+) + 3-Oxostearoyl-[acp] + NADPH ⇌ 3-Hydroxyoctadecanoyl-[acp] + NADP(+) in the intracellular. R07763 (EC 1.1.1.100), encoded by AZL_013150 or AZL_016740 or AZL_a06540 or AZL_a08840 or AZL_b02080 or AZL_d02380 or AZL_d04540.
- H(+) + 3-oxooctadecanoyl-CoA(4-) + NADPH ⇌ 3-hydroxyoctadecanoyl-CoA(4-) + NADP(+) in the intracellular. R07759 (EC 1.1.1.-, 1.1.1.211, 1.1.1.330), encoded by AZL_013150 or AZL_016740 or AZL_a06540 or AZL_a08840 or AZL_b02080 or AZL_d02380 or AZL_d04540.
- H2O + trans-2-octadecenoyl-CoA(4-) ⇌ 3-hydroxyoctadecanoyl-CoA(4-) in the intracellular. R07760 (EC 4.2.1.-, 4.2.1.134, 4.2.1.17, 4.2.1.74), no gene assigned.
- CO(2) + 3-Oxostearoyl-[acp] + holo-[acyl-carrier protein] ⇌ carboxyacetyl-[acyl-carrier protein] + palmitoyl-[acyl-carrier protein] in the intracellular. R07762 (EC 2.3.1.179, 2.3.1.199, 2.3.1.41), encoded by AZL_016720.
- H2O + (2E,6Z,9Z,12Z,15Z,18Z)-Tetracosahexa-2,6,9,12,15,18-enoyl-CoA ⇌ (6Z,9Z,12Z,15Z,18Z)-3-Hydroxytetracosapenta-6,9,12,15,18-enoyl-CoA in the intracellular. R07951 (EC 4.2.1.-), encoded by AZL_a11100.
- H2O + palmitoyl-CoA ⇌ H(+) + palmitate + CoA in the intracellular. Palmitoyl-CoA hydrolase (EC 3.1.2.2, 3.1.2.22), encoded by AZL_016420 or AZL_000330 or AZL_004440 or AZL_a02510 or MetaCyc_GBYD_997_MONOMER.
- H2O + stearoyl-CoA(4-) ⇌ H(+) + CoA + stearate in the intracellular. Stearoyl-CoA hydrolase (EC 3.1.2.2, 3.1.2.20), encoded by AZL_000330.
- H2O + (2E,6Z,9Z,12Z,15Z,18Z,21Z)-Tetracosahepta-2,6,9,12,15,18,21-enoyl- CoA ⇌ (6Z,9Z,12Z,15Z,18Z,21Z)-3-Hydroxytetracosahexa-6,9,12,15,18,21- enoyl-CoA in the intracellular. R07935 (EC 4.2.1.-, 4.2.1.74), encoded by AZL_a11100.
- 2 H(+) + 2 ferrocytochrome b5 + stearoyl-CoA(4-) + dioxygen ⇌ 2 ferricytochrome b5 + 2 H2O + oleoyl-CoA(4-) in the intracellular. steroyl-CoA,hydrogen-donor:oxygen oxidoreductase (EC 1.14.19.1), encoded by MetaCyc_GBYD_3055_MONOMER or MetaCyc_GBYD_1151_MONOMER.
- H2O + oleoyl-CoA(4-) ⇌ H(+) + CoA + oleate in the intracellular. Oleoyl-CoA hydrolase (EC 3.1.2.-, 3.1.2.2, 3.1.2.20), encoded by AZL_000330.

Subsystem: Biosynthesis of unsaturated fatty acids